IMP biosynthesis via de novo pathway in Companilactobacillus pabuli

Class: Purine metabolism. Proteins placed by automatic annotation (unreviewed entries).

Sub-pathway: IMP from 5-formamido-1-(5-phospho-D-ribosyl)imidazole-4-carboxamide
Step 1 of 1: IMP cyclohydrolase (EC 3.5.4.10); phosphoribosylaminoimidazolecarboxamide formyltransferase (EC 2.1.2.3). Genes: purH (G6534_06470, A0A7L7KZY8)
  IMP + H2O = 5-formamido-1-(5-phospho-D-ribosyl)imidazole-4-carboxamide [RHEA:18445]
  (6R)-10-formyltetrahydrofolate + 5-amino-1-(5-phospho-beta-D-ribosyl)imidazole-4-carboxamide = 5-formamido-1-(5-phospho-D-ribosyl)imidazole-4-carboxamide + (6S)-5,6,7,8-tetrahydrofolate [RHEA:22192]

Sub-pathway: N(1)-(5-phospho-D-ribosyl)glycinamide from 5-phospho-alpha-D-ribose 1-diphosphate
Step 1 of 2: amidophosphoribosyltransferase (EC 2.4.2.14). Genes: purF (G6534_06485, A0A7L7KY54)
  5-phospho-beta-D-ribosylamine + L-glutamate + diphosphate = 5-phospho-alpha-D-ribose 1-diphosphate + L-glutamine + H2O [RHEA:14905]
Step 2 of 2: phosphoribosylamine--glycine ligase (EC 6.3.4.13). Genes: purD (G6534_06465, A0A7L7KXT8)
  5-phospho-beta-D-ribosylamine + glycine + ATP = N(1)-(5-phospho-beta-D-ribosyl)glycinamide + ADP + phosphate + H(+) [RHEA:17453]

Sub-pathway: N(2)-formyl-N(1)-(5-phospho-D-ribosyl)glycinamide from N(1)-(5-phospho-D-ribosyl)glycinamide (10-formyl THF route)
Step 1 of 1: phosphoribosylglycinamide formyltransferase 1 (EC 2.1.2.2). Genes: purN (G6534_06475, A0A7L7KWX2)
  N(1)-(5-phospho-beta-D-ribosyl)glycinamide + (6R)-10-formyltetrahydrofolate = N(2)-formyl-N(1)-(5-phospho-beta-D-ribosyl)glycinamide + (6S)-5,6,7,8-tetrahydrofolate + H(+) [RHEA:15053]

Sub-pathway: 5-amino-1-(5-phospho-D-ribosyl)imidazole from N(2)-formyl-N(1)-(5-phospho-D-ribosyl)glycinamide
Step 1 of 2: phosphoribosylformylglycinamidine synthase (EC 6.3.5.3). Genes: purL (G6534_06490, A0A7L7KWX9), purS (G6534_06500, A0A7L7KX23)
  N(2)-formyl-N(1)-(5-phospho-beta-D-ribosyl)glycinamide + L-glutamine + ATP + H2O = 2-formamido-N(1)-(5-O-phospho-beta-D-ribosyl)acetamidine + L-glutamate + ADP + phosphate + H(+) [RHEA:17129]
Step 1 of 2: phosphoribosylformylglycinamidine synthase (EC 6.3.5.3); glutaminase (EC 3.5.1.2). Genes: purQ (G6534_06495, A0A7L7KZ47)
  N(2)-formyl-N(1)-(5-phospho-beta-D-ribosyl)glycinamide + L-glutamine + ATP + H2O = 2-formamido-N(1)-(5-O-phospho-beta-D-ribosyl)acetamidine + L-glutamate + ADP + phosphate + H(+) [RHEA:17129]
  L-glutamine + H2O = L-glutamate + NH4(+) [RHEA:15889]
Step 2 of 2: phosphoribosylformylglycinamidine cyclo-ligase (EC 6.3.3.1). Genes: purM (G6534_06480, A0A7L7KWX0)
  2-formamido-N(1)-(5-O-phospho-beta-D-ribosyl)acetamidine + ATP = 5-amino-1-(5-phospho-beta-D-ribosyl)imidazole + ADP + phosphate + H(+) [RHEA:23032]

Sub-pathway: 5-amino-1-(5-phospho-D-ribosyl)imidazole-4-carboxylate from 5-amino-1-(5-phospho-D-ribosyl)imidazole (N5-CAIR route)
Step 1 of 2: 5-(carboxyamino)imidazole ribonucleotide synthase (EC 6.3.4.18). Genes: purK (G6534_06510, A0A7L7KWW6)
  5-amino-1-(5-phospho-beta-D-ribosyl)imidazole + hydrogencarbonate + ATP = 5-carboxyamino-1-(5-phospho-D-ribosyl)imidazole + ADP + phosphate + 2 H(+) [RHEA:19317]
Step 2 of 2: 5-(carboxyamino)imidazole ribonucleotide mutase (EC 5.4.99.18). Genes: purE (G6534_06515, A0A7L7KZQ7)
  5-carboxyamino-1-(5-phospho-D-ribosyl)imidazole + H(+) = 5-amino-1-(5-phospho-D-ribosyl)imidazole-4-carboxylate [RHEA:13193]

Sub-pathway: 5-amino-1-(5-phospho-D-ribosyl)imidazole-4-carboxamide from 5-amino-1-(5-phospho-D-ribosyl)imidazole-4-carboxylate
Step 1 of 2: phosphoribosylaminoimidazolesuccinocarboxamide synthase (EC 6.3.2.6). Genes: purC (G6534_06505, A0A7L7KYA0)
  5-amino-1-(5-phospho-D-ribosyl)imidazole-4-carboxylate + L-aspartate + ATP = (2S)-2-[5-amino-1-(5-phospho-beta-D-ribosyl)imidazole-4-carboxamido]succinate + ADP + phosphate + 2 H(+) [RHEA:22628]
Step 2 of 2: adenylosuccinate lyase (EC 4.3.2.2). Genes: purB (G6534_01465, A0A7L7KUE6)
  N(6)-(1,2-dicarboxyethyl)-AMP = fumarate + AMP [RHEA:16853]
  (2S)-2-[5-amino-1-(5-phospho-beta-D-ribosyl)imidazole-4-carboxamido]succinate = 5-amino-1-(5-phospho-beta-D-ribosyl)imidazole-4-carboxamide + fumarate [RHEA:23920]
